# DNA damage response > nucleotide excision repair (NER) > multi-functional TFIIh complex

Organism: Capsicum annuum
Source: MapMan bin assignment (PLAZA 5.0)

DNA damage response > nucleotide excision repair (NER) > multi-functional TFIIh complex > CAK kinase module (3):
CAN.G1034.54, CAN.G268.6, CAN.G532.3

DNA damage response > nucleotide excision repair (NER) > multi-functional TFIIh complex > core module (19):
- CAN.G289.45
- CAN.G1328.7
- CAN.G306.2
- CAN.G492.44
- CAN.G1164.12
- CAN.G1006.14
- CAN.G630.56
- CAN.G219.5
- CAN.G11.19
- CAN.G1057.19
- CAN.G790.44
- CAN.G1136.1
- CAN.G479.68
- CAN.G312.5
- CAN.G628.77
- CAN.G964.16
- CAN.G523.5
- CAN.G306.3
- CAN.G532.8

Identifier: 14.6.3
Parent bin: DNA damage response > nucleotide excision repair (NER)
Child terms with annotated genes: DNA damage response > nucleotide excision repair (NER) > multi-functional TFIIh complex > CAK kinase module (3); DNA damage response > nucleotide excision repair (NER) > multi-functional TFIIh complex > core module (19)
